Organism: Oryzomicrobium terrae. Proteins placed by automatic annotation (unreviewed entries).

Sub-pathway: 1-deoxy-D-xylulose 5-phosphate from D-glyceraldehyde 3-phosphate and pyruvate
Step 1 of 1: 1-deoxy-D-xylulose-5-phosphate synthase (EC 2.2.1.7). Genes: dxs (OTERR_07930, A0A5C1E6R8)
  D-glyceraldehyde 3-phosphate + pyruvate + H(+) = 1-deoxy-D-xylulose 5-phosphate + CO2 [RHEA:12605]

Pathway: 1-deoxy-D-xylulose 5-phosphate biosynthesis (metabolic intermediate biosynthesis) in Oryzomicrobium terrae.
